Ribosome 30S subunit in Anaerococcus prevotii DSM 20548

Genome GCF_000024105.1 (Tissierellia); 21 of 21 orthologous groups present.

- RpsA, Ribosomal protein S1 (COG0539): APRE_RS05205 (WP_015777950.1, 686 aa)
- RpsB, Ribosomal protein S2 (COG0052): APRE_RS04890 (WP_015777888.1, 280 aa)
- RpsC, Ribosomal protein S3 (COG0092): APRE_RS08040 (WP_015778485.1, 238 aa)
- RpsD, Ribosomal protein S4 or related protein (COG0522): APRE_RS07940 (WP_015778467.1, 197 aa)
- RpsE, Ribosomal protein S5 (COG0098): APRE_RS07985 (WP_015778475.1, 169 aa)
- RpsF, Ribosomal protein S6 (COG0360): APRE_RS02555 (WP_015777441.1, 94 aa)
- RpsG, Ribosomal protein S7 (COG0049): APRE_RS02430 (WP_015777416.1, 156 aa)
- RpsH, Ribosomal protein S8 (COG0096): APRE_RS08000 (WP_015778478.1, 131 aa)
- RpsI, Ribosomal protein S9 (COG0103): APRE_RS07160 (WP_015778315.1, 129 aa)
- RpsJ, Ribosomal protein S10 (COG0051): APRE_RS08075 (WP_015778492.1, 102 aa)
- RpsK, Ribosomal protein S11 (COG0100): APRE_RS07945 (WP_015778468.1, 131 aa)
- RpsL, Ribosomal protein S12 (COG0048): APRE_RS02425 (WP_004834930.1, 135 aa)
- RpsM, Ribosomal protein S13 (COG0099): APRE_RS07950 (WP_015778469.1, 114 aa)
- RpsN, Ribosomal protein S14 (COG0199): APRE_RS08005 (WP_004836723.1, 61 aa)
- RpsO, Ribosomal protein S15P/S13E (COG0184): APRE_RS03220 (WP_015777566.1, 88 aa)
- RpsP, Ribosomal protein S16 (COG0228): APRE_RS06605 (WP_015778225.1, 81 aa)
- RpsQ, Ribosomal protein S17 (COG0186): APRE_RS08025 (WP_015778482.1, 86 aa)
- RpsR, Ribosomal protein S18 (COG0238): APRE_RS02565 (WP_015777443.1, 75 aa)
- RpsS, Ribosomal protein S19 (COG0185): APRE_RS08050 (WP_015778487.1, 95 aa)
- RpsT, Ribosomal protein S20 (COG0268): APRE_RS06025 (WP_015778109.1, 88 aa)
- RpsU, Ribosomal protein S21 (COG0828): APRE_RS05920 (WP_015778089.1, 60 aa)
